Ascorbate and aldarate metabolism in Brucella suis biovar 1 (strain 1330)
Subsystem of Path2Models BMID000000140790, a genome-scale metabolic model of Brucella suis biovar 1 (strain 1330). It holds 4 reactions and 7 genes.
The model assigns no subsystems; reactions are grouped by the KEGG pathway of their KEGG reaction, so a group may be only a fragment of its pathway. Arrows are two-way because the pipeline did not curate directions.

reaction | equation | compartment | EC | gene rule | PMID
2,5-dioxopentanoate:NADP+ 5-oxidoreductase | H2O + NADP(+) + 2,5-dioxopentanoate ⇌ 2 H(+) + 2-oxoglutarate + NADPH | intracellular | 1.2.1.-, 1.2.1.26, 1.2.1.3 | adh or BR_RS00965 or BR_RS13190 or amaB or BR_RS14800 | -
galactarate hydro-lyase (5-dehydro-4-deoxy-D-glucarate-forming) | H2O + 5-dehydro-4-deoxy-D-glucarate(2-) ⇌ D-galactarate | intracellular | 4.2.1.42 | BR_RS13815 | -
UDP-glucose:NAD+ 6-oxidoreductase | H2O + UDP-D-glucose(2-) + 2 NAD(+) ⇌ 3 H(+) + 2 NADH(2-) + UDP-alpha-D-glucuronate(3-) | intracellular | 1.1.1.22 | BR_RS12580 | -
D-Glucuronolactone:NAD+ oxidoreductase | 3 H(+) + NADH(2-) + D-glucarate ⇌ D-glucurono-6,3-lactone + 2 H2O + NAD(+) | intracellular | 1.2.1.3 | adh or BR_RS00965 or BR_RS13190 or amaB or BR_RS14800 | -